A KEGG organism pathway
Organism: Leishmania donovani (Eukaryotes > Protists > Euglenozoa > Kinetoplasts)
Genes are placed on KEGG's reference pathway by orthology. The organism may not use every step.

Reactions:
- L-Glutamate => L-Glutamyl-tRNA(Glu). tRNA(Glu) + L-Glutamate + ATP <=> L-Glutamyl-tRNA(Glu) + Diphosphate + AMP (R05578, EC 6.1.1.17). Catalysed by glutamyl-tRNA synthetase: LDBPK_303290.
- Coproporphyrinogen III => Protoporphyrinogen IX. Coproporphyrinogen III + Oxygen <=> Protoporphyrinogen IX + 2 CO2 + 2 H2O (R03220, EC 1.3.3.3). Catalysed by coproporphyrinogen III oxidase: LDBPK_061330.
- Protoporphyrinogen IX => Protoporphyrin. Protoporphyrinogen IX + 3 Quinone <=> Protoporphyrin + 3 Hydroquinone (R09489, EC 1.3.5.3). Catalysed by menaquinone-dependent protoporphyrinogen oxidase: LDBPK_061340.
- Protoporphyrin => Heme. Protoporphyrin + Fe2+ <=> Heme + 2 H+ (R00310, EC 4.98.1.1). Catalysed by protoporphyrin/coproporphyrin ferrochelatase: LDBPK_171580.
- Coproporphyrin III => Fe-coproporphyrin III. Fe-coproporphyrin III + 2 H+ <=> Coproporphyrin III + Fe2+ (R11329, EC 4.99.1.9). Catalysed by protoporphyrin/coproporphyrin ferrochelatase: LDBPK_171580.
- Fe2+ => Fe3+. Oxygen + 4 Fe2+ + 4 H+ <=> 4 Fe3+ + 2 H2O (R00078, EC 1.16.3.1). Catalysed by frataxin: LDBPK_251090.
- Heme => Heme O. Heme + H2O + trans,trans-Farnesyl diphosphate <=> Heme O + Diphosphate (R07411, EC 2.5.1.141). Catalysed by heme o synthase: LDBPK_231920.
- Heme O => Heme A. Heme O + H2O + 2 Acceptor <=> Heme A + 2 Reduced acceptor (R07412, EC 1.17.99.9). Catalysed by heme a synthase: LDBPK_282880.

This pathway is Porphyrin metabolism - Leishmania donovani.
KEGG pathway ldo00860
Class: Metabolism > Metabolism of cofactors and vitamins
